Phosphatidylinositol phosphate biosynthesis in Cnemophilus loriae

Class: Phospholipid metabolism. Proteins placed by automatic annotation (unreviewed entries).

Member: phosphatidylinositol-4,5-bisphosphate 3-kinase (EC 2.7.1.153); non-specific serine/threonine protein kinase (EC 2.7.11.1); phosphatidylinositol 3-kinase (EC 2.7.1.137); phosphatidylinositol-4-phosphate 3-kinase (EC 2.7.1.154). Genes: Pik3cg (CNELOR_R13667, A0A7K8AJ79)
  a 1,2-diacyl-sn-glycero-3-phospho-(1D-myo-inositol-4,5-bisphosphate) + ATP = a 1,2-diacyl-sn-glycero-3-phospho-(1D-myo-inositol-3,4,5-trisphosphate) + ADP + H(+) [RHEA:21292]
  L-seryl-[protein] + ATP = O-phospho-L-seryl-[protein] + ADP + H(+) [RHEA:17989]
  a 1,2-diacyl-sn-glycero-3-phospho-(1D-myo-inositol) + ATP = a 1,2-diacyl-sn-glycero-3-phospho-(1D-myo-inositol-3-phosphate) + ADP + H(+) [RHEA:12709]
  a 1,2-diacyl-sn-glycero-3-phospho-(1D-myo-inositol 4-phosphate) + ATP = a 1,2-diacyl-sn-glycero-3-phospho-(1D-myo-inositol-3,4-bisphosphate) + ADP + H(+) [RHEA:18373]
Member: phosphatidylinositol-4,5-bisphosphate 3-kinase (EC 2.7.1.153); phosphatidylinositol 3-kinase (EC 2.7.1.137). Genes: Pik3cd (CNELOR_R03412, A0A7K8B3U4)
  a 1,2-diacyl-sn-glycero-3-phospho-(1D-myo-inositol-4,5-bisphosphate) + ATP = a 1,2-diacyl-sn-glycero-3-phospho-(1D-myo-inositol-3,4,5-trisphosphate) + ADP + H(+) [RHEA:21292]
  1-octadecanoyl-2-(5Z,8Z,11Z,14Z)-eicosatetraenoyl-sn-glycero-3-phospho-1D-myo-inositol 4,5-bisphosphate + ATP = 1-octadecanoyl-2-(5Z,8Z,11Z,14Z-eicosatetraenoyl)-sn-glycero-3-phospho-(1D-myo-inositol 3,4,5-triphosphate) + ADP + H(+) [RHEA:43396]
  a 1,2-diacyl-sn-glycero-3-phospho-(1D-myo-inositol) + ATP = a 1,2-diacyl-sn-glycero-3-phospho-(1D-myo-inositol-3-phosphate) + ADP + H(+) [RHEA:12709]
